Organism: Streptococcus thermophilus LMG 18311. Proteins placed by automatic annotation (unreviewed entries).

Sub-pathway: FAD from FMN
Step 1 of 1: FAD synthase (EC 2.7.7.2); riboflavin kinase (EC 2.7.1.26). Genes: ribC (stu0996, Q5M4G1)
  FMN + ATP + H(+) = FAD + diphosphate [RHEA:17237]
  riboflavin + ATP = FMN + ADP + H(+) [RHEA:14357]

Pathway: FAD biosynthesis (cofactor biosynthesis) in Streptococcus thermophilus LMG 18311.
